# Methane metabolism - Acidothermus cellulolyticus
KEGG pathway ace00680
Organism: Acidothermus cellulolyticus (Prokaryotes > Bacteria > Actinomycetota > Acidothermus)
Projected from a reference pathway through KEGG orthologs, so not all of it need apply to this organism.
Class: Metabolism > Energy metabolism

## F420 biosynthesis, archaea (module M00378, partly present)
1) 5-Amino-6-(1-D-ribitylamino)uracil => 5-Amino-5-(4-hydroxybenzyl)-6-(D-ribitylimino)-5,6-dihydrouracil. 5-Amino-6-(1-D-ribitylamino)uracil + L-Tyrosine + S-Adenosyl-L-methionine <=> 5-Amino-5-(4-hydroxybenzyl)-6-(D-ribitylimino)-5,6-dihydrouracil + Iminoglycine + L-Methionine + 5'-Deoxyadenosine (R12161, EC 2.5.1.147). Catalysed by FO synthase: Acel_0769.
2) 5-Amino-5-(4-hydroxybenzyl)-6-(D-ribitylimino)-5,6-dihydrouracil => 7,8-Didemethyl-8-hydroxy-5-deazariboflavin. 5-Amino-5-(4-hydroxybenzyl)-6-(D-ribitylimino)-5,6-dihydrouracil + S-Adenosyl-L-methionine <=> 7,8-Didemethyl-8-hydroxy-5-deazariboflavin + Ammonia + L-Methionine + 5'-Deoxyadenosine (R12162, EC 4.3.1.32). Catalysed by FO synthase: Acel_0769.
3) New starting compound: (2S)-2-Phospholactate => (2S)-Lactyl-2-diphospho-5'-guanosine. (2S)-2-Phospholactate + GTP <=> (2S)-Lactyl-2-diphospho-5'-guanosine + Diphosphate (R09397, EC 2.7.7.68). Catalysed by 2-phospho-L-lactate/phosphoenolpyruvate guanylyltransferase: Acel_1961.
4) (2S)-Lactyl-2-diphospho-5'-guanosine + 7,8-Didemethyl-8-hydroxy-5-deazariboflavin => Coenzyme F420-0. 7,8-Didemethyl-8-hydroxy-5-deazariboflavin + (2S)-Lactyl-2-diphospho-5'-guanosine <=> Coenzyme F420-0 + GMP (R09398, EC 2.7.8.28). Catalysed by LPPG:FO 2-phospho-L-lactate transferase: Acel_0455.
5) Coenzyme F420-0 => Coenzyme F420-1. Coenzyme F420-0 + GTP + L-Glutamate <=> Coenzyme F420-1 + GDP + Orthophosphate (R09399, EC 6.3.2.31). Catalysed by dehydro coenzyme F420 reductase / coenzyme F420-0:L-glutamate ligase / coenzyme F420-1:gamma-L-glutamate ligase: Acel_1962.
6) Coenzyme F420-1 => Coenzyme F420. Coenzyme F420-1 + GTP + L-Glutamate <=> Coenzyme F420 + GDP + Orthophosphate (R09400, EC 6.3.2.34). Catalysed by dehydro coenzyme F420 reductase / coenzyme F420-0:L-glutamate ligase / coenzyme F420-1:gamma-L-glutamate ligase: Acel_1962.

## Serine biosynthesis, glycerate-3P => serine (module M00020, partly present)
1) 3-Phospho-D-glycerate => 3-Phosphonooxypyruvate. 3-Phospho-D-glycerate + NAD+ <=> 3-Phosphonooxypyruvate + NADH + H+ (R01513, EC 1.1.1.95). Catalysed by D-3-phosphoglycerate dehydrogenase / 2-oxoglutarate reductase: Acel_0709.
2) 3-Phosphonooxypyruvate => O-Phospho-L-serine. O-Phospho-L-serine + 2-Oxoglutarate <=> 3-Phosphonooxypyruvate + L-Glutamate (R04173, EC 2.6.1.52). Catalysed by phosphoserine aminotransferase: Acel_0114.
3) O-Phospho-L-serine => L-Serine. Reaction R00582. No gene is listed for this step.

## Formaldehyde assimilation, ribulose monophosphate pathway (module M00345, partly present)
1) D-Ribulose 5-phosphate + Formaldehyde => D-arabino-Hex-3-ulose 6-phosphate. Reaction R05338. No gene is listed for this step.
2) D-arabino-Hex-3-ulose 6-phosphate => D-Fructose 6-phosphate. Reaction R05339. No gene is listed for this step.
3) D-Fructose 6-phosphate => D-Fructose 1,6-bisphosphate. ATP + D-Fructose 6-phosphate <=> ADP + D-Fructose 1,6-bisphosphate (R00756, EC 2.7.1.11). Catalysed by ATP-dependent phosphofructokinase / diphosphate-dependent phosphofructokinase: Acel_0983.
4) D-Fructose 1,6-bisphosphate <=> D-Glyceraldehyde 3-phosphate. D-Fructose 1,6-bisphosphate <=> Glycerone phosphate + D-Glyceraldehyde 3-phosphate (R01068, EC 4.1.2.13). Catalysed by fructose-bisphosphate aldolase, class II: Acel_2125; fructose-bisphosphate aldolase, class I: Acel_0721.

## Further reactions
- Glycine => L-Serine. 5,10-Methylenetetrahydrofolate + Glycine + H2O <=> Tetrahydrofolate + L-Serine (R00945, EC 2.1.2.1). Catalysed by glycine hydroxymethyltransferase: Acel_1537.
- 2-Phospho-D-glycerate <=> Phosphoenolpyruvate. 2-Phospho-D-glycerate <=> Phosphoenolpyruvate + H2O (R00658, EC 4.2.1.11). Catalysed by enolase 1/2/3: Acel_1909.
- Phosphoenolpyruvate => Oxaloacetate. Orthophosphate + Oxaloacetate <=> H2O + Phosphoenolpyruvate + CO2 (R00345, EC 4.1.1.31). Catalysed by phosphoenolpyruvate carboxylase: Acel_0397.
- Oxaloacetate => (S)-Malate. (S)-Malate + NAD+ <=> Oxaloacetate + NADH + H+ (R00342, EC 1.1.1.37). Catalysed by malate dehydrogenase: Acel_0387.
- Acetate <=> Acetyl phosphate. ATP + Acetate <=> ADP + Acetyl phosphate (R00315, EC 2.7.2.1). Catalysed by acetate kinase: Acel_0522.
- Acetate <=> Acetyl-CoA. ATP + Acetate + CoA <=> AMP + Diphosphate + Acetyl-CoA (R00235, EC 6.2.1.1). Catalysed by acetyl-CoA synthetase: Acel_1068, Acel_1984.
- (2R)-3-Sulfolactate => 3-Sulfopyruvate. (2R)-3-Sulfolactate + NAD+ <=> 3-Sulfopyruvate + NADH + H+ (R07136, EC 1.1.1.37). Catalysed by malate dehydrogenase: Acel_0387.
- D-Fructose 1,6-bisphosphate => D-Fructose 6-phosphate. D-Fructose 1,6-bisphosphate + H2O <=> D-Fructose 6-phosphate + Orthophosphate (R00762, EC 3.1.3.11). Catalysed by fructose-1,6-bisphosphatase II: Acel_1877.
- L-Serine => 5,10-Methylenetetrahydromethanopterin. L-Serine + 5,6,7,8-Tetrahydromethanopterin <=> 5,10-Methylenetetrahydromethanopterin + Glycine + H2O (R09099, EC 2.1.2.1). Catalysed by glycine hydroxymethyltransferase: Acel_1537.
- 2-Phospho-D-glycerate <=> 3-Phospho-D-glycerate (R01518, EC 5.4.2.11). Catalysed by 2,3-bisphosphoglycerate-dependent phosphoglycerate mutase: Acel_0075.
- Phosphoenolpyruvate => Enolpyruvoyl-2-diphospho-5'-guanosine. Phosphoenolpyruvate + GTP <=> Enolpyruvoyl-2-diphospho-5'-guanosine + Diphosphate (R12646, EC 2.7.7.105). Catalysed by 2-phospho-L-lactate/phosphoenolpyruvate guanylyltransferase: Acel_1961.
- Enolpyruvoyl-2-diphospho-5'-guanosine + 7,8-Didemethyl-8-hydroxy-5-deazariboflavin => Dehydro coenzyme F420-0. Enolpyruvoyl-2-diphospho-5'-guanosine + 7,8-Didemethyl-8-hydroxy-5-deazariboflavin <=> GMP + Dehydro coenzyme F420-0 (R12648, EC 2.7.8.28). Catalysed by LPPG:FO 2-phospho-L-lactate transferase: Acel_0455.
- Dehydro coenzyme F420-0 => Coenzyme F420-0. Coenzyme F420-0 + FMN <=> Dehydro coenzyme F420-0 + Reduced FMN (R12720, EC 1.3.8.17). Catalysed by dehydro coenzyme F420 reductase / coenzyme F420-0:L-glutamate ligase / coenzyme F420-1:gamma-L-glutamate ligase: Acel_1962.
- Acetyl-CoA => Pyruvate. 2 Reduced ferredoxin + Acetyl-CoA + CO2 + 2 H+ <=> 2 Oxidized ferredoxin + Pyruvate + CoA (R01196, EC 1.2.7.1). Catalysed by pyruvate ferredoxin oxidoreductase alpha subunit: Acel_0701; pyruvate ferredoxin oxidoreductase beta subunit: Acel_0702; pyruvate ferredoxin oxidoreductase gamma subunit: Acel_0700.
